One subsystem of EMBL GEMs Roseisalinus antarcticus CECT 7023, a genome-scale metabolic model of Roseisalinus antarcticus CECT 7023: 12 reactions and 17 genes.
The model file names no subsystems; reactions are grouped by the subsystem or pathway that their identifiers have in BiGG, VMH, KEGG or MetaCyc, so a group may be only a fragment of its pathway.

reaction | equation | compartment | EC | gene rule | PMID
Alanyl aminopeptidase (cys-gly) | Cys-Gly + H2O -> L-Cysteine + Glycine | cytosol | 3.4.13.18 | WP_085877280.1 or WP_085878117.1 or WP_085878446.1 | -
Cysteine synthase  Thiosulfate | O-Acetyl-L-serine + Reduced thioredoxin + Thiosulfate <-> Acetate + L-Cysteine + H+ + Sulfite + Oxidized thioredoxin | cytosol | 2.5.1.47, 2.5.1.49, 4.2.99.8 | WP_085878667.1 | -
Cysteine Desulfhydrase | L-Cysteine + H2O -> Hydrogen sulfide + Ammonium + Pyruvate | cytosol | 4.4.1.8 | WP_085876955.1 | -
Cysteine synthase | O-Acetyl-L-serine + Hydrogen sulfide -> Acetate + L-Cysteine + H+ | cytosol | 2.5.1.65 | WP_085878467.1 or WP_085878667.1 or WP_085880328.1 | -
Cysteine synthase | O-Acetyl-L-serine + Hydrogen sulfide -> Acetate + L-Cysteine | cytosol | 2.5.1.47, 2.5.1.65 | WP_085878667.1 | -
Sulfate adenyltransferase | ATP + GTP + H2O + Sulfate -> Adenosine 5'-phosphosulfate + GDP + Phosphate + Diphosphate | cytosol | 2.7.7.4 | WP_085881354.1 | -
Adenylyl-sulfate kinase | Adenosine 5'-phosphosulfate + ATP -> ADP + H+ + 3'-Phosphoadenylyl sulfate | cytosol | 2.7.1.25 | WP_085878556.1 | -
Phosphoadenylyl-sulfate reductase (thioredoxin) | 3'-Phosphoadenylyl sulfate + Reduced thioredoxin -> 2 H+ + Adenosine 3',5'-bisphosphate + Sulfite + Oxidized thioredoxin | cytosol | 1.8.4.8 | WP_085877958.1 or WP_085879259.1 or WP_085880135.1 | -
3',5'-bisphosphate nucleotidase | H2O + Adenosine 3',5'-bisphosphate -> AMP + Phosphate | cytosol | 3.1.3.7 | WP_085878064.1 or WP_085878885.1 | -
Phosphoadenylyl-sulfate reductase (glutaredoxin) | Glutaredoxin (reduced) + 3'-Phosphoadenylyl sulfate -> Glutaredoxin (oxidized) + 2 H+ + Adenosine 3',5'-bisphosphate + Sulfite | cytosol | 1.8.4.8 | WP_085878043.1 | -
Serine O-acetyltransferase | Acetyl-CoA + L-Serine <-> O-Acetyl-L-serine + CoA | cytosol | 2.3.1.30 | WP_085879280.1 | -
O-acetyl-L-serine sulfhydrylase | O-Acetyl-L-serine + Thiosulfate -> Acetate + S-Sulfo-L-cysteine | cytosol | 2.5.1.47 | WP_085878667.1 or WP_085879754.1 | -

Genes: WP_085878556.1, WP_085878667.1, WP_085877280.1, WP_085878117.1, WP_085878446.1, WP_085878064.1, WP_085878885.1, WP_085876955.1, WP_085878467.1, WP_085880328.1, WP_085877958.1, WP_085879259.1, WP_085880135.1, WP_085878043.1, WP_085881354.1, WP_085879280.1, WP_085879754.1

Subsystem: Cysteine Metabolism